Complex: Predicted complex NEUROG1-RBM42-SLC35B3
Organism: Homo sapiens
Complex Portal accession: CPX-11651

Components:
NEUROG1 (Neurogenin-1, UniProt Q92886)
RBM42 (RNA-binding protein 42, UniProt Q9BTD8)
SLC35B3 (Adenosine 3'-phospho 5'-phosphosulfate transporter 2, UniProt Q9H1N7)

hu.MAP: huMAP3_09381.1
Evidence: machine learning method evidence used in automatic assertion (ECO:0008004)